Organism: Triticum turgidum
Source: MapMan bin assignment (PLAZA 5.0)

Genes assigned to this bin (1):
- TRITD5Bv1G097450

MapMan bin: Chromatin organisation > post-translational histone modification > histone lysine methylation > class-I histone methyltransferase activities > PRC2 histone methylation complex > associated protein factors > chromatin-silencing modulator (ALP2)
Identifier: 12.3.3.2.1.2.5
Parent bin: Chromatin organisation > post-translational histone modification > histone lysine methylation > class-I histone methyltransferase activities > PRC2 histone methylation complex > associated protein factors
